L-lysine biosynthesis via DAP pathway in Arcobacter nitrofigilis DSM 7299

Class: Amino-acid biosynthesis. Proteins placed by automatic annotation (unreviewed entries).

Sub-pathway: (S)-tetrahydrodipicolinate from L-aspartate
Step 1 of 4: aspartate kinase (EC 2.7.2.4). Genes: Arnit_2466 (D5UZ64), Arnit_1733 (D5V1F3)
  L-aspartate + ATP = 4-phospho-L-aspartate + ADP [RHEA:23776]
Step 2 of 4: aspartate-semialdehyde dehydrogenase (EC 1.2.1.11). Genes: asd (Arnit_2232, D5V0S2)
  L-aspartate 4-semialdehyde + phosphate + NADP(+) = 4-phospho-L-aspartate + NADPH + H(+) [RHEA:24284]
Step 3 of 4: 4-hydroxy-tetrahydrodipicolinate synthase (EC 4.3.3.7). Genes: dapA (Arnit_2127, D5V0G9)
  L-aspartate 4-semialdehyde + pyruvate = (2S,4S)-4-hydroxy-2,3,4,5-tetrahydrodipicolinate + H2O + H(+) [RHEA:34171]
Step 4 of 4: 4-hydroxy-tetrahydrodipicolinate reductase (EC 1.17.1.8). Genes: dapB (Arnit_0450, D5V5S9)
  (S)-2,3,4,5-tetrahydrodipicolinate + NADP(+) + H2O = (2S,4S)-4-hydroxy-2,3,4,5-tetrahydrodipicolinate + NADPH + H(+) [RHEA:35331]
  (S)-2,3,4,5-tetrahydrodipicolinate + NAD(+) + H2O = (2S,4S)-4-hydroxy-2,3,4,5-tetrahydrodipicolinate + NADH + H(+) [RHEA:35323]

Sub-pathway: LL-2,6-diaminopimelate from (S)-tetrahydrodipicolinate (succinylase route)
Step 3 of 3: succinyl-diaminopimelate desuccinylase (EC 3.5.1.18). Genes: Arnit_1562 (D5V650)
  N-succinyl-(2S,6S)-2,6-diaminopimelate + H2O = (2S,6S)-2,6-diaminopimelate + succinate [RHEA:22608]

Sub-pathway: DL-2,6-diaminopimelate from LL-2,6-diaminopimelate
Step 1 of 1: diaminopimelate epimerase (EC 5.1.1.7). Genes: dapF (Arnit_0225, D5V4F8)
  (2S,6S)-2,6-diaminopimelate = meso-2,6-diaminopimelate [RHEA:15393]

Sub-pathway: L-lysine from DL-2,6-diaminopimelate
Step 1 of 1: diaminopimelate decarboxylase (EC 4.1.1.20). Genes: lysA (Arnit_0426, D5V5Q5)
  meso-2,6-diaminopimelate + H(+) = L-lysine + CO2 [RHEA:15101]

Not placed at a step:
Other members. Genes: Arnit_1397 (D5V5C0)
